crepenynate biosynthesis

Organism: Kalanchoe laxiflora
Source: KlaxifloraCyc enzyme list, placed on PMN pathways by enzyme name (computationally predicted pathway/genome database)

Steps:
1. linoleate + dioxygen + a reduced two electron carrier => crepenynate + H2O + an oxidized electron carrier (EC 1.14.99.33; 1.14.99.33-RXN)
   enzyme: linoleate 12-acetylenase, encoded by Kalax.0045s0150, Kalax.0292s0004

Genes (2): Kalax.0045s0150, Kalax.0292s0004

Identifier: PWY-6013
Synonyms: crepenynic acid biosynthesis
Pathway class: Fatty Acid Containing acetylenic bond Biosynthesis; Polyunsaturated Fatty Acid Biosynthesis
Expected taxonomic range: Fungi; Viridiplantae
Expected taxonomic range: Viridiplantae
References: PMID 9572738

Summary (from the reference record of this pathway):
Crepenynic acid is an unusual fatty acid containing a triple bond, acetylenic bond. It was found in high concentration (70%) in Crepis alpina seed oil. Crepenynic acid can be converted by alkali isomerization to 8,10,12-octadecatrienoic acid and C18 cyclohexadiene monocarboxylic acid, which are valuable in high quality coatings lubricants production.
